Organism: Scheffersomyces stipitis CBS 6054. Proteins placed by automatic annotation (unreviewed entries).

Sub-pathway: isopentenyl diphosphate from (R)-mevalonate
Step 1 of 3: mevalonate kinase (EC 2.7.1.36). Genes: ERG12 (PICST_40742, A3LQ81)
  (R)-mevalonate + ATP = (R)-5-phosphomevalonate + ADP + H(+) [RHEA:17065]
Step 2 of 3: phosphomevalonate kinase (EC 2.7.4.2). Genes: ERG8 (PICST_52257, A3GGL6)
  (R)-5-phosphomevalonate + ATP = (R)-5-diphosphomevalonate + ADP [RHEA:16341]
Step 3 of 3: diphosphomevalonate decarboxylase (EC 4.1.1.33). Genes: PICST_90752 (A3LYL4)
  (R)-5-diphosphomevalonate + ATP = isopentenyl diphosphate + ADP + CO2 + phosphate [RHEA:23732]

Pathway: isopentenyl diphosphate biosynthesis via mevalonate pathway (isoprenoid biosynthesis) in Scheffersomyces stipitis CBS 6054.
